Pyrimidine catabolism in Lachnospiraceae nov ERR1022353
Subsystem of AGORA2 Lachnospiraceae nov ERR1022353, a genome-scale metabolic model of Lachnospiraceae nov ERR1022353, version 2.01. It holds 16 reactions and 20 genes.
Reactions are grouped by the subsystem they have in other AGORA2 strains.

1. Cytosine Deaminase, EC 3.5.4.1
   cytosine + H2O + H+ → Ammonium + uracil  (cytoplasm)
   Genes: ERR1022353.contigs.RAST.CDS.1600

2. Pyrimidine-Nucleoside Phosphorylase (Uracil), EC 2.4.2.2, 2.4.2.3
   phosphate + Uridine ⇌ alpha-D-Ribose 1-phosphate + uracil  (cytoplasm)
   Genes: ERR1022353.contigs.RAST.CDS.4379 or ERR1022353.contigs.RAST.CDS.914 or ERR1022353.contigs.RAST.CDS.4529 or ERR1022353.contigs.RAST.CDS.4530 or ERR1022353.contigs.RAST.CDS.5462 or ERR1022353.contigs.RAST.CDS.4523 or ERR1022353.contigs.RAST.CDS.2613

3. pyrimidine nucleoside phosphorylase cytosine, EC 2.4.2.2
   cytosine + alpha-D-Ribose 1-phosphate ⇌ Cytidine + phosphate  (cytoplasm)
   Genes: ERR1022353.contigs.RAST.CDS.4379

4. Cytidine Deaminase, EC 3.5.4.5
   Cytidine + H2O + H+ → Ammonium + Uridine  (cytoplasm)
   Genes: ERR1022353.contigs.RAST.CDS.4380 or ERR1022353.contigs.RAST.CDS.913

5. DCMP Deaminase, EC 3.5.4.12
   dCMP + H2O + H+ ⇌ dUMP + Ammonium  (cytoplasm)
   Genes: ERR1022353.contigs.RAST.CDS.2006 or ERR1022353.contigs.RAST.CDS.705

6. 5-Nucleotidase (dUMP), EC 3.1.3.5, 3.1.3.89
   dUMP + H2O → Deoxyuridine + phosphate  (cytoplasm)
   Genes: ERR1022353.contigs.RAST.CDS.133

7. Dihydropyrimidinase (5, 6-Dihydrouracil), EC 3.5.2.2
   5,6-dihydrouracil + H2O → N-carbamoyl-beta-alaninate + H+  (cytoplasm)
   Genes: ERR1022353.contigs.RAST.CDS.2183 or ERR1022353.contigs.RAST.CDS.798 or ERR1022353.contigs.RAST.CDS.5910

8. Dihydropyrimidinase (Dihydrothymine), EC 3.5.2.2
   5,6-dihydrothymine + H2O → 3-Ureidoisobutyrate + H+  (cytoplasm)
   Genes: ERR1022353.contigs.RAST.CDS.798 or ERR1022353.contigs.RAST.CDS.2183 or ERR1022353.contigs.RAST.CDS.5910

9. DUTP Diphosphatase, EC 3.6.1.-, 3.6.1.23, 3.6.1.9
   dUTP + H2O → dUMP + H+ + Diphosphate  (cytoplasm)
   Genes: ERR1022353.contigs.RAST.CDS.3359

10. 5-Methylcytosine aminohydrolase, EC 3.5.4.1
   5-Methylcytosine + H2O + H+ → Ammonium + Thymine  (cytoplasm)
   Genes: ERR1022353.contigs.RAST.CDS.1600

11. 5-Nucleotidase (dCMP), EC 3.1.3.5, 3.1.3.89
   dCMP + H2O → Deoxycytidine + phosphate  (cytoplasm)
   Genes: ERR1022353.contigs.RAST.CDS.133

12. Deoxycytidine Deaminase, EC 3.5.4.5
   Deoxycytidine + H2O + H+ → Deoxyuridine + Ammonium  (cytoplasm)
   Genes: ERR1022353.contigs.RAST.CDS.4380 or ERR1022353.contigs.RAST.CDS.913

13. 5-Nucleotidase (CMP), EC 3.1.3.5, 3.1.3.91
   CMP + H2O → Cytidine + phosphate  (cytoplasm)
   Genes: ERR1022353.contigs.RAST.CDS.133

14. 5-Nucleotidase (dTMP), EC 3.1.3.35, 3.1.3.5, 3.1.3.89
   dTMP + H2O → phosphate + Thymidine  (cytoplasm)
   Genes: ERR1022353.contigs.RAST.CDS.133

15. P1,P4-Bis(5-nucleosyl)-tetraphosphate nucleotidohydrolase, EC 3.6.1.17
   H2O + P1,P4-Bis(5-uridyl) tetraphosphate; UppppU ⇌ 2 H+ + UMP + UTP  (cytoplasm)
   Genes: ERR1022353.contigs.RAST.CDS.4467 or ERR1022353.contigs.RAST.CDS.851 or ERR1022353.contigs.RAST.CDS.1692

16. 5-Nucleotidase (UMP), EC 3.1.3.5
   H2O + UMP → phosphate + Uridine  (cytoplasm)
   Genes: ERR1022353.contigs.RAST.CDS.133

Genes: ERR1022353.contigs.RAST.CDS.1600, ERR1022353.contigs.RAST.CDS.4380, ERR1022353.contigs.RAST.CDS.913, ERR1022353.contigs.RAST.CDS.2006, ERR1022353.contigs.RAST.CDS.705, ERR1022353.contigs.RAST.CDS.2183, ERR1022353.contigs.RAST.CDS.798, ERR1022353.contigs.RAST.CDS.5910, ERR1022353.contigs.RAST.CDS.3359, ERR1022353.contigs.RAST.CDS.133, ERR1022353.contigs.RAST.CDS.4379, ERR1022353.contigs.RAST.CDS.914, ERR1022353.contigs.RAST.CDS.4529, ERR1022353.contigs.RAST.CDS.4530, ERR1022353.contigs.RAST.CDS.5462, ERR1022353.contigs.RAST.CDS.4523, ERR1022353.contigs.RAST.CDS.2613, ERR1022353.contigs.RAST.CDS.4467, ERR1022353.contigs.RAST.CDS.851, ERR1022353.contigs.RAST.CDS.1692